# Cysteine and methionine metabolism - Microbulbifer agarilyticus
KEGG pathway maga00270
Organism: Microbulbifer agarilyticus (Prokaryotes > Bacteria > other Gammaproteobacteria > Microbulbifer)
Genes are placed on KEGG's reference pathway by orthology. The organism may not use every step.
Only part of this genome's gene assignments is listed here.
Class: Metabolism > Amino acid metabolism

Cysteine and methionine are sulfur-containing amino acids. Cysteine is synthesized from serine through different pathways in different organism groups. In bacteria and plants, cysteine is converted from serine (via acetylserine) by transfer of hydrogen sulfide. In animals, methionine-derived homocysteine is used as sulfur source and its condensation product with serine (cystathionine) is converted to cysteine. Cysteine is metabolized to pyruvate in multiple routes. Methionine is an essential amino acid, which animals cannot synthesize. In bacteria and plants, methionine is synthesized from aspartate. S-Adenosylmethionine (SAM), synthesized from methionine and ATP, is a methyl group donor in many important transfer reactions including DNA methylation for regulation of gene expression. SAM may also be used to regenerate methionine in the methionine salvage pathway.

Cysteine biosynthesis, serine => cysteine (module M00021, complete in this genome)
(1) L-Serine <=> O-Acetyl-L-serine. L-Serine + Acetyl-CoA <=> O-Acetyl-L-serine + CoA (R00586, EC 2.3.1.30). Catalysed by serine O-acetyltransferase: Mag101_13595, Mag101_16280.
(2) O-Acetyl-L-serine + Hydrogen sulfide => L-Cysteine. O-Acetyl-L-serine + Hydrogen sulfide <=> L-Cysteine + Acetate (R00897, EC 2.5.1.47). Catalysed by cysteine synthase: Mag101_16750.

Methionine biosynthesis, aspartate => homoserine => methionine (module M00017, partly present)
(1) L-Aspartate => 4-Phospho-L-aspartate. ATP + L-Aspartate <=> ADP + 4-Phospho-L-aspartate (R00480, EC 2.7.2.4). Catalysed by aspartate kinase: Mag101_03260, Mag101_12165.
(2) 4-Phospho-L-aspartate => L-Aspartate 4-semialdehyde. L-Aspartate 4-semialdehyde + Orthophosphate + NADP+ <=> 4-Phospho-L-aspartate + NADPH + H+ (R02291, EC 1.2.1.11). Catalysed by aspartate-semialdehyde dehydrogenase: Mag101_11635, Mag101_11640.
(3) L-Aspartate 4-semialdehyde <=> L-Homoserine. L-Homoserine + NAD+ <=> L-Aspartate 4-semialdehyde + NADH + H+ (R01773, EC 1.1.1.3). Catalysed by homoserine dehydrogenase: Mag101_10730. Alternatively: L-Homoserine + NADP+ <=> L-Aspartate 4-semialdehyde + NADPH + H+ (R01775, EC 1.1.1.3). Catalysed by homoserine dehydrogenase: Mag101_10730.
(4) L-Homoserine <=> O-Succinyl-L-homoserine. Succinyl-CoA + L-Homoserine <=> CoA + O-Succinyl-L-homoserine (R01777, EC 2.3.1.46). Catalysed by homoserine O-acetyltransferase/O-succinyltransferase: Mag101_01140.
(5) O-Succinyl-L-homoserine => L-Cystathionine. Reaction R03260.
(6) From the product of step 3: L-Homoserine => O-Phospho-L-homoserine. Reaction R01771.
(7) O-Phospho-L-homoserine => L-Cystathionine. Reaction R13363.
(8) L-Cystathionine => L-Homocysteine. Reaction R01286.
(9) L-Homocysteine => L-Methionine. 5-Methyltetrahydrofolate + L-Homocysteine <=> Tetrahydrofolate + L-Methionine (R00946, EC 2.1.1.13). Catalysed by 5-methyltetrahydrofolate--homocysteine methyltransferase: Mag101_09140. Alternatively: 5-Methyltetrahydropteroyltri-L-glutamate + L-Homocysteine <=> Tetrahydropteroyltri-L-glutamate + L-Methionine (R04405, EC 2.1.1.14). Catalysed by 5-methyltetrahydropteroyltriglutamate--homocysteine methyltransferase: Mag101_04360, Mag101_09680.

Methionine degradation (module M00035, partly present)
(1) L-Methionine => S-Adenosyl-L-methionine. Orthophosphate + Diphosphate + S-Adenosyl-L-methionine <=> ATP + L-Methionine + H2O (R00177, EC 2.5.1.6). Catalysed by S-adenosylmethionine synthetase: Mag101_09705, Mag101_15965.
(2) S-Adenosyl-L-methionine => S-Adenosyl-L-homocysteine. Reaction R04858.
(3) S-Adenosyl-L-homocysteine => L-Homocysteine. S-Adenosyl-L-homocysteine + H2O <=> Adenosine + L-Homocysteine (R00192, EC 3.13.2.1). Catalysed by adenosylhomocysteinase: Mag101_09700, Mag101_15970.
(4) L-Serine + L-Homocysteine => L-Cystathionine. Reaction R01290.

Further reactions
* 5'-Methylthioadenosine => 5-Methylthio-D-ribose. 5'-Methylthioadenosine + H2O <=> Adenine + 5-Methylthio-D-ribose (R01401, EC 3.2.2.16). Catalysed by 5'-methylthioadenosine nucleosidase: Mag101_12680.
* 5'-Methylthioadenosine => S-Methyl-5-thio-D-ribose 1-phosphate. 5'-Methylthioadenosine + Orthophosphate <=> Adenine + S-Methyl-5-thio-D-ribose 1-phosphate (R01402, EC 2.4.2.28). Catalysed by purine-nucleoside/S-methyl-5'-thioadenosine phosphorylase / adenosine deaminase: Mag101_14410.
* 5'-Methylthioadenosine => 5'-S-Methyl-5'-thioinosine. 5'-Methylthioadenosine + H2O <=> 5'-S-Methyl-5'-thioinosine + Ammonia (R09660, EC 3.5.4.31). Catalysed by 5-methylthioadenosine/S-adenosylhomocysteine deaminase: Mag101_10170.
* S-Inosyl-L-homocysteine => S-Adenosyl-L-homocysteine. S-Adenosyl-L-homocysteine + H2O <=> S-Inosyl-L-homocysteine + Ammonia (R00193, EC 3.5.4.28). Catalysed by 5-methylthioadenosine/S-adenosylhomocysteine deaminase: Mag101_10170.
* L-Homoserine => O-Acetyl-L-homoserine. Acetyl-CoA + L-Homoserine <=> CoA + O-Acetyl-L-homoserine (R01776, EC 2.3.1.31). Catalysed by homoserine O-acetyltransferase/O-succinyltransferase: Mag101_01140.
* 2-Oxobutanoate <=> (S)-2-Aminobutanoate. (S)-2-Aminobutanoate + 2-Oxoglutarate <=> 2-Oxobutanoate + L-Glutamate (R10991, EC 2.6.1.42). Catalysed by branched-chain amino acid aminotransferase: Mag101_02560, Mag101_14140.
* (S)-2-Aminobutanoate => gamma-L-Glutamyl-L-2-aminobutyrate. ATP + L-Glutamate + (S)-2-Aminobutanoate <=> ADP + Orthophosphate + gamma-L-Glutamyl-L-2-aminobutyrate (R10993, EC 6.3.2.2). Catalysed by glutamate---cysteine ligase: Mag101_17085.
* 3-Sulfino-L-alanine => 3-Sulfinylpyruvate. 3-Sulfino-L-alanine + 2-Oxoglutarate <=> 3-Sulfinylpyruvate + L-Glutamate (R02619, EC 2.6.1.1). Catalysed by aspartate aminotransferase: Mag101_09450.
* Mercaptopyruvate => Pyruvate. Mercaptopyruvate + Thioredoxin <=> Hydrogen sulfide + Pyruvate + Thioredoxin disulfide (R03105, EC 2.8.1.2). Catalysed by thiosulfate/3-mercaptopyruvate sulfurtransferase: Mag101_01420, Mag101_09225.
* L-Cysteine <=> Mercaptopyruvate. L-Cysteine + 2-Oxoglutarate <=> Mercaptopyruvate + Glutamate (R00896, EC 2.6.1.1). Catalysed by aspartate aminotransferase: Mag101_09450.
* L-Cysteate <=> 3-Sulfopyruvate. L-Cysteate + 2-Oxoglutarate <=> 3-Sulfopyruvate + L-Glutamate (R02433, EC 2.6.1.1). Catalysed by aspartate aminotransferase: Mag101_09450.
* L-Cysteine <=> D-Cysteine (R00903, EC 5.1.1.10). Catalysed by amino-acid racemase: Mag101_05190.
* D-Cysteine => Pyruvate. D-Cysteine + H2O <=> Hydrogen sulfide + Ammonia + Pyruvate (R01874, EC 4.4.1.15). Catalysed by D-cysteine desulfhydrase: Mag101_08795.
* L-Serine => Dehydroalanine. L-Serine <=> Dehydroalanine + H2O (R00590, EC 4.3.1.17). Catalysed by L-serine dehydratase: Mag101_09275, Mag101_09625.
* O-Phospho-L-serine <=> 3-Phosphonooxypyruvate. O-Phospho-L-serine + 2-Oxoglutarate <=> 3-Phosphonooxypyruvate + L-Glutamate (R04173, EC 2.6.1.52). Catalysed by phosphoserine aminotransferase: Mag101_10160.
* 3-Phosphonooxypyruvate <=> 3-Phospho-D-glycerate. 3-Phospho-D-glycerate + NAD+ <=> 3-Phosphonooxypyruvate + NADH + H+ (R01513, EC 1.1.1.95). Catalysed by D-3-phosphoglycerate dehydrogenase / 2-oxoglutarate reductase: Mag101_15840.
* O-Phospho-L-serine => L-Cysteine. O-Phospho-L-serine + Hydrogen sulfide <=> L-Cysteine + Orthophosphate (R07274, EC 2.5.1.47). Catalysed by cysteine synthase: Mag101_16750.
* 1-Aminocyclopropane-1-carboxylate => 2-Oxobutanoate. 1-Aminocyclopropane-1-carboxylate + H2O <=> 2-Oxobutanoate + Ammonia (R00997, EC 3.5.99.7). Catalysed by 1-aminocyclopropane-1-carboxylate deaminase: Mag101_07515.
* O-Acetyl-L-serine => S-Sulfo-L-cysteine. O-Acetyl-L-serine + Thiosulfate <=> S-Sulfo-L-cysteine + Acetate (R03132, EC 2.5.1.144). Catalysed by S-sulfo-L-cysteine synthase (O-acetyl-L-serine-dependent): Mag101_10520.
* L-Methionine S-oxide => L-Methionine. L-Methionine + Thioredoxin disulfide + H2O <=> L-Methionine S-oxide + Thioredoxin (R02025, EC 1.8.4.14). Catalysed by L-methionine (R)-S-oxide reductase: Mag101_07225.
* (2R)-3-Sulfolactate <=> 3-Sulfopyruvate. (2R)-3-Sulfolactate + NAD+ <=> 3-Sulfopyruvate + NADH + H+ (R07136, EC 1.1.1.37). Catalysed by malate dehydrogenase: Mag101_08825.

Modules complete in this genome
* Cysteine biosynthesis, serine => cysteine (M00021)
